A KEGG organism pathway
Organism: Parafrankia sp. EAN1pec (Prokaryotes > Bacteria > Actinomycetota > Parafrankia)
Projected from a reference pathway through KEGG orthologs, so not all of it need apply to this organism.

Genes:
* Franean1_5142: protein-export membrane protein SecD [K03072]
* Franean1_5141: protein-export membrane protein SecF [K03074]
* Franean1_6063: preprotein translocase, SecE subunit [K03073]
* Franean1_2066: preprotein translocase, SecG subunit [K03075]
* Franean1_6029: preprotein translocase, SecY subunit [K03076]
* Franean1_5143: preprotein translocase, YajC subunit [K03210]
* Franean1_7338: 60 kDa inner membrane insertion protein [K03217]
* Franean1_5838: preprotein translocase, SecA subunit [K03070; EC 7.4.2.8]
* Franean1_1146: signal recognition particle-docking protein FtsY [K03110]
* Franean1_1147: signal recognition particle protein [K03106; EC 3.6.5.4]
* Franean1_3667: twin-arginine translocation protein, TatA/E family subunit [K03116]
* Franean1_4378: sec-independent translocation protein mttA/Hcf106 [K03116]
* Franean1_4869: twin-arginine translocation protein, TatA/E family subunit [K03116]
* Franean1_0887: twin-arginine translocation protein, TatB subunit [K03117]
* Franean1_4868: Sec-independent protein translocase, TatC subunit [K03118]
* Franean1_1381: Type IV secretory pathway VirD4 protein-like protein

Name of this pathway: Bacterial secretion system - Parafrankia sp. EAN1pec
KEGG pathway fre03070
Class: Environmental Information Processing > Membrane transport

Gram-negative bacteria secrete a wide range of proteins whose functions include biogenesis of organelles, such as pilli and flagella, nutrient acquisition, virulence, and efflux of drugs and other toxins. Six distinct secretion systems have been shown to mediate protein export through the inner and outer membranes of Gram-negative bacteria. These pathways are highly conserved throughout the Gram-negative bacterial species. In Gram-positive bacteria, secreted proteins are commonly translocated across the single membrane by the Sec pathway or the two-arginine (Tat) pathway.
